Organism: Stenotrophomonas terrae. Proteins placed by automatic annotation (unreviewed entries).

Sub-pathway: lipid IV(A) from (3R)-3-hydroxytetradecanoyl-[acyl-carrier-protein] and UDP-N-acetyl-alpha-D-glucosamine
Step 1 of 6: acyl-[acyl-carrier-protein]--UDP-N-acetylglucosamine O-acyltransferase (EC 2.3.1.129). Genes: lpxA (ABB27_09745, A0A0R0CMF6)
  a (3R)-hydroxyacyl-[ACP] + UDP-N-acetyl-alpha-D-glucosamine = a UDP-3-O-[(3R)-3-hydroxyacyl]-N-acetyl-alpha-D-glucosamine + holo-[ACP] [RHEA:67812]
Step 2 of 6: UDP-3-O-acyl-N-acetylglucosamine deacetylase (EC 3.5.1.108). Genes: lpxC (ABB27_06395, A0A0R0CIT5)
  a UDP-3-O-[(3R)-3-hydroxyacyl]-N-acetyl-alpha-D-glucosamine + H2O = a UDP-3-O-[(3R)-3-hydroxyacyl]-alpha-D-glucosamine + acetate [RHEA:67816]
Step 4 of 6: UDP-2,3-diacylglucosamine diphosphatase (EC 3.6.1.54). Genes: lpxH (ABB27_18230, A0A0R0C7G2)
  UDP-2-N,3-O-bis[(3R)-3-hydroxytetradecanoyl]-alpha-D-glucosamine + H2O = 2-N,3-O-bis[(3R)-3-hydroxytetradecanoyl]-alpha-D-glucosaminyl 1-phosphate + UMP + 2 H(+) [RHEA:25213]
Step 6 of 6: tetraacyldisaccharide 4'-kinase (EC 2.7.1.130). Genes: lpxK (ABB27_02715, A0A0R0D1B3)
  a lipid A disaccharide + ATP = a lipid IVA + ADP + H(+) [RHEA:67840]

Pathway: lipid IV(A) biosynthesis (glycolipid biosynthesis) in Stenotrophomonas terrae.
